# Photosynthesis > photophosphorylation > chlororespiration > NADH dehydrogenase-like (NDH) complex > electron donor-binding subcomplex E > component NdhT

Organism: Tripterygium wilfordii
Source: MapMan bin assignment (PLAZA 5.0)

Genes assigned to this bin (1):
- TWI23G0443

Identifier: 1.1.8.1.5.2
Parent bin: Photosynthesis > photophosphorylation > chlororespiration > NADH dehydrogenase-like (NDH) complex > electron donor-binding subcomplex E
